# Ether lipid metabolism - Thauera aminoaromatica
KEGG pathway tmz00565
Organism: Thauera aminoaromatica (Prokaryotes > Bacteria > Betaproteobacteria > Thauera)
Projected from a reference pathway through KEGG orthologs, so not all of it need apply to this organism.
Class: Metabolism > Lipid metabolism

Reactions:
O-1-Alk-1-enyl-2-acyl-sn-glycero-3-phosphoethanolamine => 1-(1-Alkenyl)-sn-glycero-3-phosphoethanolamine. O-1-Alk-1-enyl-2-acyl-sn-glycero-3-phosphoethanolamine + H2O <=> 1-(1-Alkenyl)-sn-glycero-3-phosphoethanolamine + Carboxylate (R07379, EC 3.1.1.4). Catalysed by phospholipase A1/A2: Tmz1t_1581.
1-Radyl-2-acyl-sn-glycero-3-phosphocholine => 1-Organyl-2-lyso-sn-glycero-3-phosphocholine. 1-Radyl-2-acyl-sn-glycero-3-phosphocholine + H2O <=> 1-Organyl-2-lyso-sn-glycero-3-phosphocholine + Carboxylate (R07387, EC 3.1.1.4). Catalysed by phospholipase A1/A2: Tmz1t_1581.
